L-threonine biosynthesis in Bombella intestini

Class: Amino-acid biosynthesis. Proteins placed by automatic annotation (unreviewed entries).

Sub-pathway: L-threonine from L-aspartate
Step 1 of 5: aspartate kinase (EC 2.7.2.4). Genes: AL01_02370 (A0A1S8GS71)
  L-aspartate + ATP = 4-phospho-L-aspartate + ADP [RHEA:23776]
Step 2 of 5: aspartate-semialdehyde dehydrogenase (EC 1.2.1.11). Genes: asd (AL01_08330, A0A1S8GNA5)
  L-aspartate 4-semialdehyde + phosphate + NADP(+) = 4-phospho-L-aspartate + NADPH + H(+) [RHEA:24284]
Step 4 of 5: homoserine kinase (EC 2.7.1.39). Genes: thrB (AL01_02970, A0A1S8GS79)
  L-homoserine + ATP = O-phospho-L-homoserine + ADP + H(+) [RHEA:13985]
Step 5 of 5: threonine synthase (EC 4.2.3.1). Genes: AL01_00300 (A0A1S8GR05)
  O-phospho-L-homoserine + H2O = L-threonine + phosphate [RHEA:10840]

Not placed at a step:
Other members. Genes: AL01_08690 (A0A1S8GNF6)
